A KEGG organism pathway
Organism: Trachymyrmex cornetzi (Eukaryotes > Animals > Insects > Hymenoptera)
Genes are placed on KEGG's reference pathway by orthology. The organism may not use every step.
Only part of this genome's gene assignments is listed here.

Reactions
Thiamin monophosphate => Thiamine. Thiamin monophosphate + H2O <=> Thiamine + Orthophosphate (R02135, EC 3.1.3.1). Catalysed by alkaline phosphatase: 108762308, 108768723.
Thiamine => Thiamin diphosphate. ATP + Thiamine <=> AMP + Thiamin diphosphate (R00619, EC 2.7.6.2). Catalysed by thiamine pyrophosphokinase: 108765896.
Thiamin diphosphate => Thiamin monophosphate. Thiamin diphosphate + H2O <=> Thiamin monophosphate + Orthophosphate (R00615, EC 3.6.1.15). Catalysed by nucleoside-triphosphatase: 108761173.
[Enzyme]-cysteine + L-Cysteine => [Enzyme]-S-sulfanylcysteine. [Enzyme]-cysteine + L-Cysteine <=> [Enzyme]-S-sulfanylcysteine + L-Alanine (R07460, EC 2.8.1.7). Catalysed by cysteine desulfurase: Nfs1 (108767088).

This pathway is Thiamine metabolism - Trachymyrmex cornetzi.
KEGG pathway tcz00730
Class: Metabolism > Metabolism of cofactors and vitamins
